Selenocysteinyl-tRNA(Sec) biosynthesis in Aggregatibacter segnis ATCC 33393

Class: Aminoacyl-tRNA biosynthesis. Proteins placed by automatic annotation (unreviewed entries).

Sub-pathway: L-seryl-tRNA(Sec) from L-serine and tRNA(Sec)
Step 1 of 1: serine--tRNA ligase (EC 6.1.1.11). Genes: serS (HMPREF9064_0585, E6KWP1)
  tRNA(Sec) + L-serine + ATP = L-seryl-tRNA(Sec) + AMP + diphosphate + H(+) [RHEA:42580]
  tRNA(Ser) + L-serine + ATP = L-seryl-tRNA(Ser) + AMP + diphosphate + H(+) [RHEA:12292]

Sub-pathway: selenocysteinyl-tRNA(Sec) from L-seryl-tRNA(Sec) (bacterial route)
Step 1 of 1: L-seryl-tRNA(Sec) selenium transferase (EC 2.9.1.1). Genes: selA (HMPREF9064_1932, E6L0D2)
  L-seryl-tRNA(Sec) + selenophosphate + H(+) = L-selenocysteinyl-tRNA(Sec) + phosphate [RHEA:22728]
